(R)-pantothenate biosynthesis in Parvibaculum sedimenti

Class: Cofactor biosynthesis. Proteins placed by automatic annotation (unreviewed entries).

Sub-pathway: (R)-pantoate from 3-methyl-2-oxobutanoate
Step 1 of 2: 3-methyl-2-oxobutanoate hydroxymethyltransferase (EC 2.1.2.11). Genes: panB (F2P47_07960, A0A6N6VMZ5)
  (6R)-5,10-methylene-5,6,7,8-tetrahydrofolate + 3-methyl-2-oxobutanoate + H2O = 2-dehydropantoate + (6S)-5,6,7,8-tetrahydrofolate [RHEA:11824]

Sub-pathway: beta-alanine from L-aspartate
Step 1 of 1: aspartate 1-decarboxylase (EC 4.1.1.11). Genes: panD (F2P47_14665, A0A6N6VHR5)
  L-aspartate + H(+) = beta-alanine + CO2 [RHEA:19497]

Sub-pathway: (R)-pantothenate from (R)-pantoate and beta-alanine
Step 1 of 1: pantoate--beta-alanine ligase (AMP-forming) (EC 6.3.2.1). Genes: panC (F2P47_09475, A0A6N6VJ95)
  (R)-pantoate + beta-alanine + ATP = (R)-pantothenate + AMP + diphosphate + H(+) [RHEA:10912]
